A KEGG organism pathway
Organism: Cicer arietinum (chickpea) (Eukaryotes > Plants > Eudicots > Pea family)
The steps and any description are KEGG's general ones. This genome's genes are matched to them by orthology.

Genes
- 101505366: LIMR family protein At5g01460-like [K14617]
- 101513239: LIMR family protein At5g01460 [K14617]
- 101495176: nucleobase-ascorbate transporter 11-like [K14611]

Name of this pathway: Vitamin digestion and absorption - Cicer arietinum (chickpea)
KEGG pathway cam04977
Class: Organismal Systems > Digestive system

Vitamins are a diverse and chemically unrelated group of organic substances that share a common feature of being essential for normal health and well-being. They catalyze numerous biochemical reactions. Because humans and other mammals cannot synthesize these compounds (except for some synthesis of niacin), they must obtain them from exogenous sources via intestinal absorption. Vitamins are classified based on their solubility in water or fat. Most of the water-soluble vitamins are transported across the small intestinal membrane by carrier-mediated mechanisms, but vitamin B12, cobalamin, is transported by a receptor-mediated mechanism. Intestinal absorption of fat-soluble vitamins requires all of the processes needed for fat absorption. After digestion, these vitamins and the products of pancreatic hydrolysis of triglycerides (TG) are emulsified by bile salts to form mixed micelles which are taken up by intestinal enterocytes and incorporated into chylomicrons (CM). CM are then secreted into the lymphatic system, and finally moves into the plasma.
